Organism: Pantoea rodasii. Proteins placed by automatic annotation (unreviewed entries).

Member. Genes: mpaA (PRCB_04775, A0A2M9WES2)
  L-alanyl-gamma-D-glutamyl-meso-2,6-diaminopimelate + H2O = L-alanyl-D-glutamate + meso-2,6-diaminopimelate [RHEA:28398]

Pathway: peptidoglycan degradation (cell wall degradation) in Pantoea rodasii.
